A KEGG organism pathway
Organism: Actinokineospora sp. UTMC 2448 (Prokaryotes > Bacteria > Actinomycetota > Actinokineospora)
Derived from the reference map by orthology, which does not show that the pathway is active here.

## Reaction sequence 1
1) D-Fructose 6-phosphate => D-Glucosamine 6-phosphate. L-Glutamine + D-Fructose 6-phosphate <=> L-Glutamate + D-Glucosamine 6-phosphate (R00768, EC 2.6.1.16). Catalysed by glutamine---fructose-6-phosphate transaminase (isomerizing): glmS_1 (Actkin_00437), glmS_3 (Actkin_03851), glmS_4 (Actkin_05879).
2) D-Glucosamine 6-phosphate <=> alpha-D-Glucosamine 1-phosphate. alpha-D-Glucosamine 1-phosphate <=> D-Glucosamine 6-phosphate (R02060, EC 5.4.2.10). Catalysed by phosphoglucosamine mutase: glmM (Actkin_05887).
3) alpha-D-Glucosamine 1-phosphate => N-Acetyl-alpha-D-glucosamine 1-phosphate. Acetyl-CoA + alpha-D-Glucosamine 1-phosphate <=> CoA + N-Acetyl-alpha-D-glucosamine 1-phosphate (R05332, EC 2.3.1.157). Catalysed by bifunctional UDP-N-acetylglucosamine pyrophosphorylase / glucosamine-1-phosphate N-acetyltransferase: glmU (Actkin_00659).
4) N-Acetyl-alpha-D-glucosamine 1-phosphate => UDP-N-acetyl-alpha-D-glucosamine. UTP + N-Acetyl-alpha-D-glucosamine 1-phosphate <=> Diphosphate + UDP-N-acetyl-alpha-D-glucosamine (R00416, EC 2.7.7.23). Catalysed by bifunctional UDP-N-acetylglucosamine pyrophosphorylase / glucosamine-1-phosphate N-acetyltransferase: glmU.
5) UDP-N-acetyl-alpha-D-glucosamine => UDP-N-acetyl-3-(1-carboxyvinyl)-D-glucosamine. Phosphoenolpyruvate + UDP-N-acetyl-alpha-D-glucosamine <=> UDP-N-acetyl-3-(1-carboxyvinyl)-D-glucosamine + Orthophosphate (R00660, EC 2.5.1.7). Catalysed by UDP-N-acetylglucosamine 1-carboxyvinyltransferase: murA (Actkin_05120).
6) UDP-N-acetyl-3-(1-carboxyvinyl)-D-glucosamine => UDP-N-acetylmuramate. UDP-N-acetylmuramate + NAD+ <=> UDP-N-acetyl-3-(1-carboxyvinyl)-D-glucosamine + NADH + H+ (R03191, EC 1.3.1.98). Catalysed by UDP-N-acetylmuramate dehydrogenase: murB (Actkin_06100). Alternatively: UDP-N-acetylmuramate + NADP+ <=> UDP-N-acetyl-3-(1-carboxyvinyl)-D-glucosamine + NADPH + H+ (R03192, EC 1.3.1.98). Catalysed by UDP-N-acetylmuramate dehydrogenase: murB.

## Reaction sequence 2
1) D-Fructose 6-phosphate <=> D-Mannose 6-phosphate. D-Mannose 6-phosphate <=> D-Fructose 6-phosphate (R00772, EC 5.3.1.8). Catalysed by mannose-6-phosphate isomerase: manA_2 (Actkin_05510).
2) D-Mannose 6-phosphate <=> D-Mannose 1-phosphate (R01818, EC 5.4.2.8). Catalysed by phosphomannomutase: algC (Actkin_05513), Actkin_05663.
3) D-Mannose 1-phosphate <=> GDP-mannose. GTP + D-Mannose 1-phosphate <=> Diphosphate + GDP-mannose (R00885, EC 2.7.7.13). Catalysed by mannose-1-phosphate guanylyltransferase: manC1 (Actkin_05525).

## Reaction sequence 3
1) alpha-D-Galactose => alpha-D-Galactose 1-phosphate. ATP + alpha-D-Galactose <=> ADP + alpha-D-Galactose 1-phosphate (R01092, EC 2.7.1.6). Catalysed by galactokinase: galK (Actkin_01660).
2) alpha-D-Galactose 1-phosphate <=> UDP-alpha-D-galactose. UDP-glucose + alpha-D-Galactose 1-phosphate <=> D-Glucose 1-phosphate + UDP-alpha-D-galactose (R00955, EC 2.7.7.12). Catalysed by UDPglucose--hexose-1-phosphate uridylyltransferase: galT (Actkin_00604).

## Reaction sequence 4
1) UDP-glucose <=> UDP-alpha-D-galactose (R00291, EC 5.1.3.2). Catalysed by UDP-glucose 4-epimerase: Actkin_00150, galE (Actkin_01659), perS2 (Actkin_02419).
2) UDP-alpha-D-galactose <=> UDP-alpha-D-galactofuranose (R00505, EC 5.4.99.9). Catalysed by UDP-galactopyranose mutase: glf (Actkin_00158).

## Reaction sequence 5 (genes listed for only part of it)
1) alpha-D-Glucose => alpha-D-Glucose 6-phosphate. ATP + alpha-D-Glucose <=> ADP + alpha-D-Glucose 6-phosphate (R01786, EC 2.7.1.2). Catalysed by glucokinase: glkA (Actkin_01590), glcK_1 (Actkin_03685). Alternatively: Polyphosphate + alpha-D-Glucose <=> Polyphosphate + alpha-D-Glucose 6-phosphate (R02189, EC 2.7.1.63). Catalysed by polyphosphate glucokinase: ppgK (Actkin_01691).
2) alpha-D-Glucose 6-phosphate <=> D-Glucose 1-phosphate. Reaction R00959. No gene is listed for this step.
3) D-Glucose 1-phosphate <=> UDP-glucose. UTP + D-Glucose 1-phosphate <=> Diphosphate + UDP-glucose (R00289, EC 2.7.7.9). Catalysed by UTP--glucose-1-phosphate uridylyltransferase: gtaB (Actkin_00615).

## Further reactions
* 1,6-Anhydro-N-acetyl-beta-muramate => N-Acetylmuramic acid 6-phosphate. ATP + 1,6-Anhydro-N-acetyl-beta-muramate + H2O <=> ADP + N-Acetylmuramic acid 6-phosphate (R12755, EC 2.7.1.170). Catalysed by anhydro-N-acetylmuramic acid kinase: anmK (Actkin_04904).
* UDP-glucose => UDP-glucuronate. UDP-glucose + H2O + 2 NAD+ <=> UDP-glucuronate + 2 NADH + 2 H+ (R00286, EC 1.1.1.22). Catalysed by UDPglucose 6-dehydrogenase: tuaD (Actkin_06151).
* UDP-N-acetyl-alpha-D-glucosamine <=> UDP-N-acetyl-D-mannosamine (R00420, EC 5.1.3.14). Catalysed by UDP-N-acetylglucosamine 2-epimerase (non-hydrolysing): wecB (Actkin_01142), mnaA (Actkin_02597), wbpI_1 (Actkin_02977), wbpI_2 (Actkin_06217).
* Chitin => N-Acetyl-D-glucosamine. Chitin + H2O <=> N-Acetyl-D-glucosamine + Chitin (R01206, EC 3.2.1.14). Catalysed by chitinase: chiC_1 (Actkin_01760), chtA (Actkin_02564), chiC_2 (Actkin_02708), endo_I (Actkin_03701).
* N-Acetyl-D-glucosamine 6-phosphate => D-Glucosamine 6-phosphate. N-Acetyl-D-glucosamine 6-phosphate + H2O <=> D-Glucosamine 6-phosphate + Acetate (R02059, EC 3.5.1.25). Catalysed by N-acetylglucosamine-6-phosphate deacetylase: nagA (Actkin_06329).
* Chitin => Chitobiose. Chitin + H2O <=> Chitobiose + Chitin (R02334, EC 3.2.1.14). Catalysed by chitinase: chiC_1, chtA, chiC_2, endo_I.
* Chitobiose => N-Acetyl-D-glucosamine. Chitobiose + H2O <=> 2 N-Acetyl-D-glucosamine (R00022, EC 3.2.1.52). Catalysed by beta-N-acetylhexosaminidase: Actkin_00292, nagZ (Actkin_02709); hexosaminidase: exo_I (Actkin_02714).
* N-Acetylmuramic acid 6-phosphate <=> N-Acetyl-D-glucosamine 6-phosphate. (R)-Lactate + N-Acetyl-D-glucosamine 6-phosphate <=> N-Acetylmuramic acid 6-phosphate + H2O (R08555, EC 4.2.1.126). Catalysed by N-acetylmuramic acid 6-phosphate etherase: murQ (Actkin_00288).
* alpha-D-Glucose 6-phosphate <=> beta-D-Fructose 6-phosphate (R02740, EC 5.3.1.9). Catalysed by glucose-6-phosphate isomerase: pgi (Actkin_03881).
* alpha-D-Glucose 6-phosphate <=> D-Fructose 6-phosphate (R13199, EC 5.3.1.9). Catalysed by glucose-6-phosphate isomerase: pgi.
* D-Glucose 1-phosphate <=> ADP-glucose. ATP + D-Glucose 1-phosphate <=> Diphosphate + ADP-glucose (R00948, EC 2.7.7.27). Catalysed by glucose-1-phosphate adenylyltransferase: glgC (Actkin_00821).
* D-Glucose 1-phosphate => dTDP-glucose. dTTP + D-Glucose 1-phosphate <=> Diphosphate + dTDP-glucose (R02328, EC 2.7.7.24). Catalysed by glucose-1-phosphate thymidylyltransferase: rmlA (Actkin_05993).
* UDP-L-arabinose <=> UDP-L-arabinofuranose (R09009, EC 5.4.99.9). Catalysed by UDP-galactopyranose mutase: glf.
* D-Fructose => D-Fructose 6-phosphate. ATP + D-Fructose <=> ADP + D-Fructose 6-phosphate (R00760, EC 2.7.1.4). Catalysed by fructokinase: kdgK_1 (Actkin_02686).

Name of this pathway: Amino sugar and nucleotide sugar metabolism - Actinokineospora sp. UTMC 2448
KEGG pathway actu00520
Class: Metabolism > Glycan biosynthesis and metabolism

## Modules complete in this genome
* UDP-Gal biosynthesis, Gal => UDP-Gal (M00554)
* UDP-GlcNAc biosynthesis, prokaryotes, Fru-6P => UDP-GlcNAc (M00909)
* UDP-MurNAc biosynthesis, Fru-6P => UDP-MurNAc (M00995)
* UDP-Galf biosynthesis, UDP-Glc => UDP-Galf (M01004)
* GDP-Man biosynthesis, Fru-6P => GDP-Man (M01000)
